Transport, extracellular in Pacificibacter marinus DSM 25228
Subsystem of EMBL GEMs Pacificibacter marinus DSM 25228, a genome-scale metabolic model of Pacificibacter marinus DSM 25228. It holds 17 reactions and 16 genes.
The model file names no subsystems; reactions are grouped by the subsystem or pathway that their identifiers have in BiGG, VMH, KEGG or MetaCyc, so a group may be only a fragment of its pathway.

reaction | equation | compartment | EC | gene rule | PMID
Acetaldehyde reversible transport | Acetaldehyde [extracellular space] ⇌ Acetaldehyde [cytosol] | several | - | none (spontaneous) | -
L alanine reversible transport via proton symport | L-Alanine [extracellular space] + H+ [extracellular space] ⇌ L-Alanine [cytosol] + H+ [cytosol] | several | - | WP_085847149.1 or WP_085848347.1 | -
Alanine-Sodium symporter | L-Alanine [extracellular space] + Sodium [extracellular space] → L-Alanine [cytosol] + Sodium [cytosol] | several | - | WP_085847149.1 | -
D arabinose reversible transport | D Arabinose [extracellular space] ⇌ D Arabinose [cytosol] | several | - | - | -
Benzoate transport (diffusion) | Benzoate [extracellular space] ⇌ Benzoate [cytosol] | several | - | none (spontaneous) | -
CO2 transporter via diffusion | CO2 [extracellular space] ⇌ CO2 [cytosol] | several | - | none (spontaneous) | -
Glycine reversible transport via proton symport | Glycine [extracellular space] + H+ [extracellular space] ⇌ Glycine [cytosol] + H+ [cytosol] | several | - | WP_085847149.1 | -
H2O transport via diffusion | H2O [extracellular space] ⇌ H2O [cytosol] | several | - | WP_085849483.1 (can also be spontaneous) | -
H2St | Hydrogen sulfide [extracellular space] ⇌ Hydrogen sulfide [cytosol] | several | - | none (spontaneous) | -
Potassium reversible transport  via proton symport | H+ [extracellular space] + Potassium [extracellular space] → H+ [cytosol] + Potassium [cytosol] | several | - | WP_085847518.1 or WP_085847806.1 or WP_085849340.1 or (WP_085847518.1 and WP_085847581.1) | -
Sodium proton antiporter  HNA is 11 | Sodium [cytosol] + H+ [extracellular space] → H+ [cytosol] + Sodium [extracellular space] | several | - | WP_085850579.1 or WP_085850580.1 or WP_085850581.1 or WP_085850582.1 or WP_085850583.1 | -
Ammonia reversible transport | Ammonium [extracellular space] ⇌ Ammonium [cytosol] | several | - | WP_085848118.1 (can also be spontaneous) | -
O2 transport  diffusion | O2 [extracellular space] ⇌ O2 [cytosol] | several | - | none (spontaneous) | -
Phosphate reversible transport via symport | H+ [extracellular space] + Phosphate [extracellular space] ⇌ H+ [cytosol] + Phosphate [cytosol] | several | - | WP_085847093.1 | -
Pyridoxine transport via diffusion | Pyridoxine [extracellular space] ⇌ Pyridoxine [cytosol] | several | - | - | -
SO4t4 2 | 2 Sodium [extracellular space] + Sulfate [extracellular space] → 2 Sodium [cytosol] + Sulfate [cytosol] | several | - | WP_085849157.1 | -
Spermidine transport out via proton antiport | Spermidine [cytosol] + H+ [extracellular space] → H+ [cytosol] + Spermidine [extracellular space] | several | - | WP_085848845.1 | -